A KEGG organism pathway
Organism: Oceanihabitans sp. IOP_32 (Prokaryotes > Bacteria > Bacteroidota > Oceanihabitans)
Genes are placed on KEGG's reference pathway by orthology. The organism may not use every step.
Only part of this genome's gene assignments is listed here.

Reaction sequence 1
(1) L-Glutamate => L-Glutamyl-tRNA(Glu). tRNA(Glu) + L-Glutamate + ATP <=> L-Glutamyl-tRNA(Glu) + Diphosphate + AMP (R05578, EC 6.1.1.17). Catalysed by glutamyl-tRNA synthetase: FEZ18_06500.
(2) L-Glutamyl-tRNA(Glu) => (S)-4-Amino-5-oxopentanoate. L-Glutamyl-tRNA(Glu) + NADPH + H+ <=> (S)-4-Amino-5-oxopentanoate + tRNA(Glu) + NADP+ (R04109, EC 1.2.1.70). Catalysed by glutamyl-tRNA reductase: hemA (FEZ18_05815).
(3) (S)-4-Amino-5-oxopentanoate => 5-Aminolevulinate. 5-Aminolevulinate <=> (S)-4-Amino-5-oxopentanoate (R02272, EC 5.4.3.8). Catalysed by glutamate-1-semialdehyde 2,1-aminomutase: hemL (FEZ18_10205).
(4) 5-Aminolevulinate => Porphobilinogen. 2 5-Aminolevulinate <=> Porphobilinogen + 2 H2O (R00036, EC 4.2.1.24). Catalysed by porphobilinogen synthase: hemB (FEZ18_05790).
(5) Porphobilinogen => Hydroxymethylbilane. 4 Porphobilinogen + H2O <=> Hydroxymethylbilane + 4 Ammonia (R00084, EC 2.5.1.61). Catalysed by hydroxymethylbilane synthase: hemC (FEZ18_05810).
(6) Hydroxymethylbilane => Uroporphyrinogen III. Hydroxymethylbilane <=> Uroporphyrinogen III + H2O (R03165, EC 4.2.1.75). Catalysed by uroporphyrinogen-III synthase: FEZ18_03930.
(7) Uroporphyrinogen III => Coproporphyrinogen III. Uroporphyrinogen III <=> Coproporphyrinogen III + 4 CO2 (R03197, EC 4.1.1.37). Catalysed by uroporphyrinogen decarboxylase: hemE (FEZ18_05800).
(8) Coproporphyrinogen III => Protoporphyrinogen IX. Coproporphyrinogen III + 2 S-Adenosyl-L-methionine <=> Protoporphyrinogen IX + 2 CO2 + 2 L-Methionine + 2 5'-Deoxyadenosine (R06895, EC 1.3.98.3). Catalysed by oxygen-independent coproporphyrinogen III oxidase: hemN (FEZ18_10555).
(9) Protoporphyrinogen IX => Protoporphyrin. Protoporphyrinogen IX + 3 Quinone <=> Protoporphyrin + 3 Hydroquinone (R09489, EC 1.3.5.3). Catalysed by menaquinone-dependent protoporphyrinogen oxidase: hemG (FEZ18_12365).
(10) Protoporphyrin => Heme. Protoporphyrin + Fe2+ <=> Heme + 2 H+ (R00310, EC 4.98.1.1). Catalysed by protoporphyrin/coproporphyrin ferrochelatase: FEZ18_05825.

Further reactions
* Cob(II)yrinate a,c diamide => Adenosyl cobyrinate a,c diamide. 2 ATP + 2 Cob(II)yrinate a,c diamide + [Reduced NADPH---hemoprotein reductase] <=> 2 Triphosphate + 2 Adenosyl cobyrinate a,c diamide + [Oxidized NADPH---hemoprotein reductase] (R12184, EC 2.5.1.17). Catalysed by cob(I)alamin adenosyltransferase: FEZ18_11040.
* Coproporphyrin III => Fe-coproporphyrin III. Fe-coproporphyrin III + 2 H+ <=> Coproporphyrin III + Fe2+ (R11329, EC 4.99.1.9). Catalysed by protoporphyrin/coproporphyrin ferrochelatase: FEZ18_05825.
* Cob(I)yrinate a,c diamide => Adenosyl cobyrinate a,c diamide. Cob(I)yrinate a,c diamide + ATP <=> Adenosyl cobyrinate a,c diamide + Triphosphate (R05220, EC 2.5.1.17). Catalysed by cob(I)alamin adenosyltransferase: FEZ18_11040.
* Uroporphyrinogen I => Coproporphyrinogen I. Uroporphyrinogen I <=> Coproporphyrinogen I + 4 CO2 (R04972, EC 4.1.1.37). Catalysed by uroporphyrinogen decarboxylase: hemE.
* Protoporphyrin => Magnesium protoporphyrin. ATP + Protoporphyrin + Magnesium cation + H2O <=> ADP + Orthophosphate + Magnesium protoporphyrin + 2 H+ (R03877, EC 6.6.1.1). Catalysed by magnesium chelatase subunit I: FEZ18_02920.
* Bilirubin beta-diglucuronide => D-Urobilinogen. Bilirubin beta-diglucuronide + 2 H2O + 3 Reduced acceptor <=> D-Urobilinogen + 2 D-Glucuronate + 3 Acceptor (R04979, EC 3.2.1.31). Catalysed by beta-glucuronidase: FEZ18_04385.
* Heme => Heme O. Heme + H2O + trans,trans-Farnesyl diphosphate <=> Heme O + Diphosphate (R07411, EC 2.5.1.141). Catalysed by heme o synthase: cyoE (FEZ18_04190).
* Heme O => Heme A. Heme O + H2O + 2 Acceptor <=> Heme A + 2 Reduced acceptor (R07412, EC 1.17.99.9). Catalysed by heme a synthase: FEZ18_13685.
* Cob(I)alamin => Cobamide coenzyme. ATP + Cob(I)alamin <=> Triphosphate + Cobamide coenzyme (R01492, EC 2.5.1.17). Catalysed by cob(I)alamin adenosyltransferase: FEZ18_11040.
* Cobinamide => Adenosyl cobinamide. ATP + Cobinamide <=> Triphosphate + Adenosyl cobinamide (R07268, EC 2.5.1.17). Catalysed by cob(I)alamin adenosyltransferase: FEZ18_11040.

The pathway described above: Porphyrin metabolism - Oceanihabitans sp. IOP_32
KEGG pathway oci00860
Class: Metabolism > Metabolism of cofactors and vitamins

Modules complete in this genome
* Heme biosynthesis, plants and bacteria, glutamate => heme (M00121)
